1,4-dihydroxy-2-naphthoate biosynthesis in Lacticaseibacillus rhamnosus GG

Class: Quinol/quinone metabolism. Proteins placed by automatic annotation (unreviewed entries).

Other members. Genes: LRHM_0418 (A0A7S7FNC3)
